Organism: Ureibacillus thermophilus. Proteins placed by automatic annotation (unreviewed entries).

Sub-pathway: 7,8-dihydroneopterin triphosphate from GTP
Step 1 of 1: GTP cyclohydrolase I (EC 3.5.4.16). Genes: folE (DKZ56_08220, A0A4P6UTI3)
  GTP + H2O = 7,8-dihydroneopterin 3'-triphosphate + formate + H(+) [RHEA:17473]

Pathway: 7,8-dihydroneopterin triphosphate biosynthesis (cofactor biosynthesis) in Ureibacillus thermophilus.
